Cholesterol metabolism in Prevotella oris F0302
Subsystem of AGORA2 Prevotella oris F0302, a genome-scale metabolic model of Prevotella oris F0302, version 2.01. It holds 4 reactions and 3 genes.
Reactions are grouped by the subsystem they have in other AGORA2 strains.

1. Dimethylallyltranstransferase (DMATT), EC 2.5.1.1
   Dimethylallyl diphosphate + Isopentenyl diphosphate => Geranyl diphosphate + Diphosphate  (cytoplasm)
   Genes: unknown genes and HMPREF0971_RS01945
   Rhea 22411; KEGG R01658; MetaNetX MNXR97512

2. Geranyltranstransferase (GRTT), EC 2.5.1.10
   Geranyl diphosphate + Isopentenyl diphosphate => Farnesyl diphosphate + Diphosphate  (cytoplasm)
   Genes: HMPREF0971_RS01945 and unknown genes
   Rhea 19364; KEGG R02003; MetaNetX MNXR99634

3. Farnesyltranstransferase (FRTT), EC 2.5.1.29
   Farnesyl diphosphate + Isopentenyl diphosphate => 2-trans,6-trans,10-trans-geranylgeranyl diphosphate(3-) + Diphosphate  (cytoplasm)
   Genes: HMPREF0971_RS01945
   MetaNetX MNXR55435

4. Farnesyltranstransferase (Trans, Trans, Cis-Geranylgeranyl Diphosphate-Generating) (FT), EC 2.5.1.-
   Farnesyl diphosphate + Isopentenyl diphosphate => Diphosphate + trans,trans,cis-Geranylgeranyl diphosphate  (cytoplasm)
   Genes: HMPREF0971_RS07270 or HMPREF0971_RS12065
   MetaNetX MNXR99666

Genes: HMPREF0971_RS01945, HMPREF0971_RS07270, HMPREF0971_RS12065